# Alanine, aspartate and glutamate metabolism - Rhodococcus pyridinivorans SB3094
KEGG pathway rpy00250
Organism: Rhodococcus pyridinivorans SB3094 (Prokaryotes > Bacteria > Actinomycetota > Rhodococcus)
Derived from the reference map by orthology, which does not show that the pathway is active here.
Class: Metabolism > Amino acid metabolism

[GABA (gamma-Aminobutyrate) shunt (module M00027, complete in this genome)]
1. L-Glutamate => 4-Aminobutanoate. L-Glutamate <=> 4-Aminobutanoate + CO2 (R00261, EC 4.1.1.15). Catalysed by glutamate decarboxylase: Y013_06815.
2. 4-Aminobutanoate <=> Succinate semialdehyde. 4-Aminobutanoate + 2-Oxoglutarate <=> Succinate semialdehyde + L-Glutamate (R01648, EC 2.6.1.19). Catalysed by 4-aminobutyrate aminotransferase: Y013_19050.
3. Succinate semialdehyde => Succinate. Succinate semialdehyde + NAD+ + H2O <=> Succinate + NADH + H+ (R00713, EC 1.2.1.16). Catalysed by succinate-semialdehyde dehydrogenase / glutarate-semialdehyde dehydrogenase: Y013_03120, Y013_12775, gabD2 (Y013_17010), Y013_21120. Alternatively: Succinate semialdehyde + NADP+ + H2O <=> Succinate + NADPH + H+ (R00714, EC 1.2.1.16, 1.2.1.79). Catalysed by succinate-semialdehyde dehydrogenase / glutarate-semialdehyde dehydrogenase: Y013_03120, Y013_12775, gabD2, Y013_21120.

[Further reactions]
- L-Glutamate <=> Ammonia + 2-Oxoglutarate. L-Glutamate + NAD+ + H2O <=> 2-Oxoglutarate + Ammonia + NADH + H+ (R00243, EC 1.4.1.2, 1.4.1.3). Catalysed by glutamate dehydrogenase (NAD(P)+): Y013_23615; glutamate dehydrogenase: Y013_00475.
- L-Glutamate <=> Ammonia + 2-Oxoglutarate. L-Glutamate + NADP+ + H2O <=> 2-Oxoglutarate + Ammonia + NADPH + H+ (R00248, EC 1.4.1.13, 1.4.1.3, 1.4.1.4). Catalysed by glutamate dehydrogenase (NAD(P)+): Y013_23615; glutamate dehydrogenase (NADP+): Y013_00410; glutamate synthase (NADPH) large chain: Y013_16850, Y013_24205; glutamate synthase (NADPH) small chain: gltD (Y013_16855).
- L-Glutamine + 2-Oxoglutarate => L-Glutamate. 2 L-Glutamate + NADP+ <=> L-Glutamine + 2-Oxoglutarate + NADPH + H+ (R00114, EC 1.4.1.13). Catalysed by glutamate synthase (NADPH) large chain: Y013_16850, Y013_24205; glutamate synthase (NADPH) small chain: gltD.
- L-Glutamate => L-Glutamine. ATP + L-Glutamate + Ammonia <=> ADP + Orthophosphate + L-Glutamine (R00253, EC 6.3.1.2). Catalysed by glutamine synthetase: Y013_00695, Y013_06070, Y013_06095, Y013_25885, Y013_25890.
- L-Glutamine => Ammonia + L-Glutamate. L-Glutamine + H2O <=> L-Glutamate + Ammonia (R00256, EC 3.5.1.2, 6.3.5.5). Catalysed by glutaminase: Y013_15815, Y013_25845; carbamoyl-phosphate synthase large subunit: Y013_02395; carbamoyl-phosphate synthase small subunit: Y013_02390; phosphoribosylformylglycinamidine synthase subunit PurQ / glutaminase: Y013_19870.
- L-Glutamine => Carbamoyl phosphate. 2 ATP + L-Glutamine + HCO3- + H2O <=> 2 ADP + Orthophosphate + L-Glutamate + Carbamoyl phosphate (R00575, EC 6.3.5.5). Catalysed by carbamoyl-phosphate synthase large subunit: Y013_02395; carbamoyl-phosphate synthase small subunit: Y013_02390.
- L-Glutamine => D-Glucosamine 6-phosphate. L-Glutamine + D-Fructose 6-phosphate <=> L-Glutamate + D-Glucosamine 6-phosphate (R00768, EC 2.6.1.16). Catalysed by glutamine---fructose-6-phosphate transaminase (isomerizing): Y013_08325.
- L-Glutamine => 5-Phosphoribosylamine. 5-Phosphoribosylamine + Diphosphate + L-Glutamate <=> L-Glutamine + 5-Phospho-alpha-D-ribose 1-diphosphate + H2O (R01072, EC 2.4.2.14). Catalysed by amidophosphoribosyltransferase: Y013_19910.
- (S)-1-Pyrroline-5-carboxylate <=> L-Glutamate. (S)-1-Pyrroline-5-carboxylate + NAD+ + 2 H2O <=> L-Glutamate + NADH + H+ (R00707, EC 1.2.1.88). Catalysed by 1-pyrroline-5-carboxylate dehydrogenase: Y013_25120; RHH-type transcriptional regulator, proline utilization regulon repressor / proline dehydrogenase / delta 1-pyrroline-5-carboxylate dehydrogenase: Y013_11400, Y013_15520.
- (S)-1-Pyrroline-5-carboxylate <=> L-Glutamate. (S)-1-Pyrroline-5-carboxylate + NADP+ + 2 H2O <=> L-Glutamate + NADPH + H+ (R00708, EC 1.2.1.88). Catalysed by 1-pyrroline-5-carboxylate dehydrogenase: Y013_25120; RHH-type transcriptional regulator, proline utilization regulon repressor / proline dehydrogenase / delta 1-pyrroline-5-carboxylate dehydrogenase: Y013_11400, Y013_15520.
- L-Alanine <=> Pyruvate. L-Alanine + 2-Oxoglutarate <=> Pyruvate + L-Glutamate (R00258, EC 2.6.1.2). Catalysed by alanine-synthesizing transaminase: Y013_10885, Y013_15005.
- L-Aspartate => Oxaloacetate. L-Aspartate + H2O + Oxygen <=> Oxaloacetate + Ammonia + Hydrogen peroxide (R00357, EC 1.4.3.16). Catalysed by L-aspartate oxidase: Y013_05460.
- L-Aspartate <=> L-Asparagine. ATP + L-Aspartate + L-Glutamine + H2O <=> AMP + Diphosphate + L-Asparagine + L-Glutamate (R00578, EC 6.3.5.4). Catalysed by asparagine synthase (glutamine-hydrolysing): Y013_05995.
- L-Aspartate => N6-(1,2-Dicarboxyethyl)-AMP. GTP + IMP + L-Aspartate <=> GDP + Orthophosphate + N6-(1,2-Dicarboxyethyl)-AMP (R01135, EC 6.3.4.4). Catalysed by adenylosuccinate synthase: Y013_10335, Y013_14455.
- N6-(1,2-Dicarboxyethyl)-AMP => Fumarate. N6-(1,2-Dicarboxyethyl)-AMP <=> Fumarate + AMP (R01083, EC 4.3.2.2). Catalysed by adenylosuccinate lyase: Y013_19670.
- L-Aspartate => N-Carbamoyl-L-aspartate. Carbamoyl phosphate + L-Aspartate <=> Orthophosphate + N-Carbamoyl-L-aspartate (R01397, EC 2.1.3.2). Catalysed by aspartate carbamoyltransferase catalytic subunit: Y013_02370.
- L-Aspartate => N-(L-Arginino)succinate. ATP + L-Citrulline + L-Aspartate <=> AMP + Diphosphate + N-(L-Arginino)succinate (R01954, EC 6.3.4.5). Catalysed by argininosuccinate synthase: Y013_04715.
- N-(L-Arginino)succinate => Fumarate. N-(L-Arginino)succinate <=> Fumarate + L-Arginine (R01086, EC 4.3.2.1). Catalysed by argininosuccinate lyase: Y013_04710.

[Modules complete in this genome]
- GABA (gamma-Aminobutyrate) shunt (M00027)
